Lysosome - Egretta garzetta (little egret)
KEGG pathway egz04142
Organism: Egretta garzetta (little egret) (Eukaryotes > Animals > Birds > other Neoaves)
Genes are placed on KEGG's reference pathway by orthology. The organism may not use every step.
Only part of this genome's gene assignments is listed here.
Class: Cellular Processes > Transport and catabolism

[Genes]
- PIKFYVE (104125088): 1-phosphatidylinositol 3-phosphate 5-kinase [K00921; EC 2.7.1.150]
- LIPA (104129043): lysosomal acid lipase/cholesteryl ester hydrolase [K01052; EC 3.1.1.13]
- 104129152: LOW QUALITY PROTEIN: lysosomal acid lipase/cholesteryl ester hydrolase-like [K01052; EC 3.1.1.13]
- PPT1 (104134971): palmitoyl-protein thioesterase 1 [K01074; EC 3.1.2.22]
- NAGPA (104127416): N-acetylglucosamine-1-phosphodiester alpha-N-acetylglucosaminidase [K01125; EC 3.1.4.45]
- GALNS (104127040): N-acetylgalactosamine-6-sulfatase [K01132; EC 3.1.6.4]
- ARSA (104126717): LOW QUALITY PROTEIN: arylsulfatase A [K01134; EC 3.1.6.8]
- ARSB (104124897): arylsulfatase B [K01135; EC 3.1.6.12]
- IDS (104124077): iduronate 2-sulfatase [K01136; EC 3.1.6.13]
- GNS (104122208): N-acetylglucosamine-6-sulfatase [K01137; EC 3.1.6.14]
- DNASE2B (104122907): deoxyribonuclease-2-beta [K01158; EC 3.1.22.1]
- GLA (104135421): alpha-galactosidase A [K01189; EC 3.2.1.22]
- MANBA (104127822): beta-mannosidase [K01192; EC 3.2.1.25]
- GUSB (104131919): beta-glucuronidase [K01195; EC 3.2.1.31]
- 104125665: hyaluronidase-1-like [K01197; EC 3.2.1.35]
- SPAM1 (104125689): hyaluronidase PH-20 [K01197; EC 3.2.1.35]
- 104126661: hyaluronidase-3-like [K01197; EC 3.2.1.35]
- HYAL1 (104126687): hyaluronidase-1 [K01197; EC 3.2.1.35]
- HYAL2 (104126688): hyaluronidase-2 [K01197; EC 3.2.1.35]
- ENTREP3 (104134864): uncharacterized protein LOC104134864 [K01201; EC 3.2.1.45]
- GBA1 (118453343): glucosylceramidase [K01201; EC 3.2.1.45]
- GALC (104126309): galactocerebrosidase [K01202; EC 3.2.1.46]
- NAGA (104134264): LOW QUALITY PROTEIN: alpha-N-acetylgalactosaminidase [K01204; EC 3.2.1.49]
- NAGLU (104135082): alpha-N-acetylglucosaminidase [K01205; EC 3.2.1.50]
- FUCA2 (104131128): plasma alpha-L-fucosidase [K01206; EC 3.2.1.51]
- FUCA1 (104134966): tissue alpha-L-fucosidase [K01206; EC 3.2.1.51]
- IDUA (104126428): alpha-L-iduronidase [K01217; EC 3.2.1.76]
- CTSC (104128838): dipeptidyl peptidase 1 [K01275; EC 3.4.14.1]
- TPP1 (104130616): tripeptidyl-peptidase 1 [K01279; EC 3.4.14.9]
- 104124380: LOW QUALITY PROTEIN: duodenase-1-like [K01319; EC 3.4.21.20]
- CTSB (104127263): cathepsin B [K01363; EC 3.4.22.1]
- 104124387: cathepsin L1-like [K01365; EC 3.4.22.15]
- CTSV (104125939): cathepsin L2 [K01365; EC 3.4.22.15]
- CTSH (104122478): pro-cathepsin H [K01366; EC 3.4.22.16]
- 104126881: cathepsin S-like [K01368; EC 3.4.22.27]
- LGMN (104135339): legumain [K01369; EC 3.4.22.34]
- CTSO (104124153): cathepsin O [K01374; EC 3.4.22.42]
- CTSD (104124913): cathepsin D [K01379; EC 3.4.23.5]
- 104132915: cathepsin E-A-like [K01382; EC 3.4.23.34]
- CTSE (104134468): cathepsin E [K01382; EC 3.4.23.34]
- AGA (104129422): N(4)-(beta-N-acetylglucosaminyl)-L-asparaginase [K01444; EC 3.5.1.26]
- SGSH (104130619): N-sulphoglucosamine sulphohydrolase [K01565; EC 3.10.1.1]
- ATP6V1H (104127662): V-type H+-transporting ATPase subunit H [K02144]
- ATP6V1A (104126513): V-type proton ATPase catalytic subunit A [K02145; EC 7.1.2.2]
- 104123326: V-type H+-transporting ATPase subunit d [K02146]
- ATP6V0D1 (104130247): V-type H+-transporting ATPase subunit d [K02146]
- ATP6V1B2 (104127852): V-type H+-transporting ATPase subunit B [K02147]
- 104135375: V-type H+-transporting ATPase subunit B [K02147]
- ATP6V1C1 (104125888): V-type H+-transporting ATPase subunit C [K02148]
- ATP6V1C2 (104127166): V-type H+-transporting ATPase subunit C [K02148]
- ATP6V1D (104122096): V-type H+-transporting ATPase subunit D [K02149]
- ATP6V1E1 (104134396): V-type H+-transporting ATPase subunit E [K02150]
- ATP6V1G3 (104123902): V-type H+-transporting ATPase subunit G [K02152]
- ATP6V1G1 (104124144): V-type H+-transporting ATPase subunit G [K02152]
- ATP6V0E1 (104133638): V-type H+-transporting ATPase subunit e [K02153]
- ATP6V0A2 (104130155): V-type H+-transporting ATPase subunit a [K02154]
- ATP6V0A1 (104134802): V-type H+-transporting ATPase subunit a [K02154]
- ATP6V0A4 (104135570): V-type H+-transporting ATPase subunit a [K02154]
- ATP6V0C (104135933): V-type H+-transporting ATPase 16kDa proteolipid subunit [K02155]
- ATP6V0B (104125510): V-type H+-transporting ATPase 21kDa proteolipid subunit [K03661]
- 104125684: V-type H+-transporting ATPase S1 subunit [K03662]
- LAMTOR3 (104122603): ragulator complex protein LAMTOR3 [K04370]
- CLTA (104122510): clathrin light chain A [K04644]
- CLTB (104130765): clathrin light chain B [K04645]
- CLTC (104121885): clathrin heavy chain 1 [K04646]
- 104128942: LOW QUALITY PROTEIN: clathrin heavy chain 1 [K04646]
- MCOLN1 (104124659): mucolipin-1 [K04992]
- MCOLN2 (104122896): mucolipin-2 [K04993]
- MCOLN3 (104122923): mucolipin-3 [K04994]
- 104121981: H(+)\/Cl(-) exchange transporter 7 [K05016]
- 118451634: H(+)\/Cl(-) exchange transporter 7-like [K05016]
- TLR3 (104129483): toll-like receptor 3 [K05401]
- TLR7 (104132980): toll-like receptor 7 [K05404]
- ABCA2 (104123979): ATP-binding cassette, subfamily A (ABC1), member 2 [K05642]
- ABCA5 (104132815): ATP-binding cassette, subfamily A (ABC1), member 5 [K05648]
- ABCB9 (104130115): ATP-binding cassette sub-family B member 9 isoform X1 [K05656]
- PLA2G15 (104130270): LOW QUALITY PROTEIN: group XV phospholipase A2 [K06129; EC 3.1.1.5]
- LAMP2 (104124095): lysosome-associated membrane glycoprotein 2 [K06528]
- LAMP1 (104132459): lysosome-associated membrane glycoprotein 1 [K06528]
- LAMP3 (104123303): lysosome-associated membrane glycoprotein 3 [K06562]
- IGF2R (104124820): cation-independent mannose-6-phosphate receptor [K06564]
- MTOR (104133077): serine/threonine-protein kinase mTOR [K07203; EC 2.7.11.1]
- RPTOR (104130570): regulatory-associated protein of mTOR [K07204]
- RAB7A (104126715): ras-related protein Rab-7a [K07897; EC 3.6.5.2]
- 104122029: ADP-ribosylation factor-like protein 8A [K07955]
- 104125667: ADP-ribosylation factor-like protein 8B [K07955]
- ARL8B (104132648): ADP-ribosylation factor-like protein 8B isoform X3 [K07955]
- SLC2A6 (104129333): MFS transporter, SP family, solute carrier family 2 (facilitated glucose transporter), member 6 [K08144]
- GNPTAB (104135578): N-acetylglucosamine-1-phosphotransferase subunits alpha/beta [K08239; EC 2.7.8.17]
- MLST8 (104134534): target of rapamycin complex subunit LST8 [K08266]
- BLOC1S4 (104130452): biogenesis of lysosome-related organelles complex 1 subunit 4 [K08366]
- STX17 (104130442): syntaxin-17 isoform X1 [K08491]
- SNAP29 (104128943): synaptosomal-associated protein 29 [K08509]
- VAMP7 (104127977): vesicle-associated membrane protein 7 [K08515]
- CTSZ (104130672): cathepsin Z [K08568; EC 3.4.18.1]
- MITF (104132658): microphthalmia-associated transcription factor isoform X1 [K09455]
- GNPTG (104131344): N-acetylglucosamine-1-phosphate transferase, gamma subunit [K10087]
- M6PR (104122776): cation-dependent mannose-6-phosphate receptor [K10089]
- HGSNAT (104135512): heparan-alpha-glucosaminide N-acetyltransferase [K10532; EC 2.3.1.78]
- TELO2 (104135931): telomere length regulation protein TEL2 homolog [K11137]
- AP2A2 (104126977): AP-2 complex subunit alpha-2 isoform X1 [K11824]
- AP2B1 (104131809): AP-2 complex subunit beta [K11825]
- AP2M1 (104122285): AP-2 complex subunit mu [K11826]
- SLC17A5 (104132769): MFS transporter, ACS family, solute carrier family 17 (sodium-dependent inorganic phosphate cotransporter), member 5 [K12301]
- ENTPD4 (104123518): ectonucleoside triphosphate diphosphohydrolase 4 isoform X2 [K12305; EC 3.6.1.6]
- MFSD8 (104135659): MFS transporter, DHA1 family, ceroid-lipofuscinosis neuronal protein 7 [K12307]
- GLB1 (104132810): beta-galactosidase [K12309; EC 3.2.1.23]
- CTBS (104122924): di-N-acetylchitobiase [K12310; EC 3.2.1.-]
- 104128958: lysosomal alpha-glucosidase-like [K12316; EC 3.2.1.20]
- GAA (104130629): LOW QUALITY PROTEIN: lysosomal alpha-glucosidase [K12316; EC 3.2.1.20]
- SLC11A1 (104127601): natural resistance-associated macrophage protein 1 [K12347]
- ASAH1 (104129441): acid ceramidase [K12348; EC 3.5.1.23]
- CLN6 (104128389): ceroid-lipofuscinosis neuronal protein 6 [K12359]
- CLN8 (104122167): protein CLN8 [K12360]
- HEXB (104124857): beta-hexosaminidase subunit beta [K12373; EC 3.2.1.52]
- HEXA (104130702): beta-hexosaminidase subunit alpha [K12373; EC 3.2.1.52]
- ARSG (104132823): arylsulfatase G [K12381; EC 3.1.6.-]
- PSAP (104124599): proactivator polypeptide [K12382]
- GM2A (104123473): ganglioside GM2 activator [K12383]
- SCARB2 (104128675): lysosome membrane protein 2 [K12384]
- NPC1 (104134154): Niemann-Pick C1 protein [K12385]
- CTNS (104121902): cystinosin [K12386]
- LAPTM4B (104125819): lysosomal-associated transmembrane protein [K12387]
- LAPTM4A (104130027): lysosomal-associated transmembrane protein [K12387]
- LAPTM5 (104132532): lysosomal-associated transmembrane protein [K12387]
- SORT1 (104123419): sortilin [K12388]
- CLN5 (104127057): ceroid-lipofuscinosis neuronal protein 5 [K12390]
- AP1G1 (104126335): AP-1 complex subunit gamma-1 isoform X4 [K12391]
- AP1B1 (104129929): AP-1 complex subunit beta-1 [K12392]
- AP1M1 (104124414): AP-1 complex subunit mu-1 [K12393]
- 104123113: LOW QUALITY PROTEIN: AP-1 complex subunit sigma-2-like [K12394]
- 104123114: LOW QUALITY PROTEIN: AP-1 complex subunit sigma-2-like [K12394]
- 104123815: LOW QUALITY PROTEIN: AP-1 complex subunit sigma-2-like [K12394]
- 104124411: LOW QUALITY PROTEIN: AP-1 complex subunit sigma-2-like [K12394]
- AP1S2 (104127301): AP-1 complex subunit sigma-2 [K12394]
- 104128810: AP-1 complex subunit sigma-2-like [K12394]
- 104129633: LOW QUALITY PROTEIN: AP-1 complex subunit sigma-2-like [K12394]
- 104129718: AP-1 complex subunit sigma-2-like [K12394]
- 104131432: AP-1 complex subunit sigma-2-like [K12394]
- 104135032: LOW QUALITY PROTEIN: AP-4 complex subunit sigma-like [K12394]
- AP1S3 (104135440): AP-1 complex subunit sigma-3 [K12395]
- AP3D1 (104131109): AP-3 complex subunit delta-1 [K12396]
- AP3B1 (104124871): AP-3 complex subunit beta-1 isoform X1 [K12397]
- AP3B2 (104130697): LOW QUALITY PROTEIN: AP-3 complex subunit beta-2 [K12397]
- AP3M1 (104129104): AP-3 complex subunit mu-1 [K12398]
- AP3M2 (104135300): AP-3 complex subunit mu-2 [K12398]
- AP3S1 (104122495): AP-3 complex subunit sigma-1 [K12399]
- 104125981: uncharacterized protein LOC104125981 [K12399]
- AP4E1 (104130905): LOW QUALITY PROTEIN: AP-4 complex subunit epsilon-1 [K12400]
- AP4B1 (104126783): AP-4 complex subunit beta-1 [K12401]
- AP4S1 (104133316): AP-4 complex subunit sigma-1 [K12403]
- GGA3 (104125400): ADP-ribosylation factor-binding protein GGA3 [K12404]
- GGA1 (104134308): ADP-ribosylation factor-binding protein GGA1 isoform X1 [K12404]
- GGA2 (104134549): ADP-ribosylation factor-binding protein GGA2 isoform X1 [K12404]
- CTSA (104127960): lysosomal protective protein [K13289; EC 3.4.16.5]
- NPC2 (104133234): Niemann-Pick C2 protein [K13443]
- SUMF1 (104132667): sulfatase-modifying factor 1 [K13444; EC 1.8.3.7]
- TPCN2 (104124711): LOW QUALITY PROTEIN: two pore calcium channel protein 2 [K14077]
- 104123169: proton-coupled amino acid transporter 1 [K14209]
- SLC36A4 (104132506): proton-coupled amino acid transporter 4 [K14209]
- ACP2 (104134107): lysosomal acid phosphatase [K14410; EC 3.1.3.2]
- SLC15A4 (104130164): solute carrier family 15 (peptide/histidine transporter), member 3/4 [K14638]
- SLC38A9 (104134680): solute carrier family 38 (sodium-coupled neutral amino acid transporter), member 9 [K14995]
- SLC29A3 (104122653): solute carrier family 29 (equilibrative nucleoside transporter), member 1/2/3 [K15014]
- SLC29A1 (104132719): solute carrier family 29 (equilibrative nucleoside transporter), member 1/2/3 [K15014]
- TFEB (104125783): LOW QUALITY PROTEIN: transcription factor EB [K15590]
- 104127968: Ras-related GTP-binding protein A/B [K16185]
- RRAGD (104127353): Ras-related GTP-binding protein C/D [K16186]
- RRAGC (104129187): Ras-related GTP-binding protein C/D [K16186]
- LAMTOR5 (104131425): ragulator complex protein LAMTOR5 [K16344]
- BLOC1S2 (104129133): biogenesis of lysosome-related organelles complex 1 subunit 2 isoform X1 [K16750]
- TPCN1 (104129865): two pore calcium channel protein 1 [K16896]
- VPS26A (104124606): LOW QUALITY PROTEIN: vacuolar protein sorting-associated protein 26A [K18466]
- VPS26B (104129239): vacuolar protein sorting-associated protein 26B [K18466]
- VPS29 (104122735): vacuolar protein sorting-associated protein 29 isoform X1 [K18467]
- 104122755: vacuolar protein sorting-associated protein 29 [K18467]
- VPS35 (104125560): vacuolar protein sorting-associated protein 35 isoform X1 [K18468]
- AP5M1 (104129274): AP-5 complex subunit mu-1 [K19023]
- AP5Z1 (104132597): AP-5 complex subunit zeta-1 isoform X1 [K19025]
- SPG11 (104132090): spatacsin isoform X4 [K19026]
- ZFYVE26 (104122101): zinc finger FYVE domain-containing protein 26 isoform X2 [K19027]
- LITAF (104126968): lipopolysaccharide-induced tumor necrosis factor-alpha factor [K19363]
- VPS13A (104124729): vacuolar protein sorting-associated protein 13A [K19525]
- VPS13C (104130751): vacuolar protein sorting-associated protein 13C [K19525]
- 104128145: LOW QUALITY PROTEIN: oxysterol-binding protein-related protein 2-like [K20174]
- OSBPL2 (104130662): oxysterol-binding protein-related protein 2 isoform X1 [K20174]
- OSBPL1A (104134135): oxysterol-binding protein-related protein 1 isoform X1 [K20174]
- VPS11 (104134519): vacuolar protein sorting-associated protein 11 homolog [K20179]
- VPS16 (104134121): LOW QUALITY PROTEIN: vacuolar protein sorting-associated protein 16 homolog [K20180]
- VPS18 (104127539): vacuolar protein sorting-associated protein 18 homolog isoform X1 [K20181]
- VPS33A (104122737): vacuolar protein sorting-associated protein 33A isoform X1 [K20182]
- VPS39 (104127579): vam6\/Vps39-like protein [K20183]
- VPS41 (104128719): vacuolar protein sorting-associated protein 41 homolog [K20184]
- BLOC1S5 (104127704): biogenesis of lysosome-related organelles complex 1 subunit 5 [K20187]
- BLOC1S6 (104130791): biogenesis of lysosome-related organelles complex 1 subunit 6 [K20188]
- DTNBP1 (104125489): dysbindin [K20189]
- LAMTOR1 (104126813): ragulator complex protein LAMTOR1 [K20397]
- DEPTOR (104123689): DEP domain-containing mTOR-interacting protein [K20402]
- 104130627: DEP domain-containing mTOR-interacting protein [K20402]
- TTI1 (104132584): TELO2-interacting protein 1 homolog [K20403]
- OSBPL3 (104126146): oxysterol-binding protein-related protein 3 [K20463]
- OSBPL6 (104132706): oxysterol-binding protein-related protein 6 [K20463]
- OSBPL5 (104123216): oxysterol-binding protein-related protein 5 isoform X1 [K20464]
- KXD1 (104129779): kxDL motif-containing protein 1 [K20818]
- BORCS5 (104124195): BLOC-1-related complex subunit 5 isoform X1 [K20819]
- BORCS8 (104129792): BLOC-1-related complex subunit 8 [K20822]
- 104127753: natural resistance-associated macrophage protein 2 [K21398]
- FIG4 (104131561): phosphatidylinositol 3,5-bisphosphate 5-phosphatase [K22913; EC 3.1.3.-]
- PLEKHM1 (104131082): pleckstrin homology domain-containing family M member 1 [K23282]
- OSTM1 (104131582): osteopetrosis-associated transmembrane protein 1 [K23863]
- DMXL1 (104122483): dmX-like protein 1 isoform X1 [K24155]
- DMXL2 (104130910): dmX-like protein 2 isoform X1 [K24155]
- ROGDI (104135926): protein rogdi [K24628]
- WDR7 (104125005): WD repeat-containing protein 7 isoform X3 [K24738]
- TMEM175 (104124484): TMEM175 potassium channel family protein [K24915]
- NCOA7 (104132011): LOW QUALITY PROTEIN: nuclear receptor coactivator 7 [K25442]
- LYSET (118451681): transmembrane protein 251 isoform X1 [K26747]
- GPR155 (104128064): lysosomal cholesterol signaling protein [K28455]
- LAMP5 (104133002): lysosome-associated membrane glycoprotein 5 [K28774]
